AGORA2 Escherichia coli ERR2221112: genome-scale metabolic model of Escherichia coli ERR2221112 (version 2.01)
AGORA2 reconstructs the metabolism of human-associated microbes: drafts from KBase/ModelSEED refined with the DEMETER pipeline (Heinken et al. 2023, PMID 36658342).

The model has 1925 reactions, 1560 metabolites and 829 genes. Metabolites by compartment: cytosol 1142, extracellular space 209, periplasm 209.

Subsystems (reactions, genes):
- Transport, periplasmatic: 456, 0
- Exchange/demand reaction: 225, 103
- Glycerophospholipid metabolism: 189, 28
- Fatty acid synthesis: 127, 8
- Nucleotide interconversion: 69, 45
- Cell wall biosynthesis: 36, 22
- Arginine and proline metabolism: 34, 28
- Glycolysis/gluconeogenesis: 33, 42
- Reactions with no subsystem: 31, 13
- Lipopolysaccharide biosynthesis: 30, 20
- Ubiquinone and other terpenoid-quinone biosynthesis: 28, 16
- Valine, leucine, and isoleucine metabolism: 27, 21
- Pentose phosphate pathway: 27, 23
- Phenylalanine metabolism: 26, 26
- Citric acid cycle: 24, 25
- Pyruvate metabolism: 24, 36
- Pyrimidine synthesis: 23, 18
- Glycine, serine, alanine, and threonine metabolism: 22, 23
- Folate metabolism: 21, 16
- Starch and sucrose metabolism: 20, 16
- Methionine and cysteine metabolism: 19, 18
- Vitamin B12 metabolism: 18, 7
- Peptide metabolism: 18, 8
- NAD metabolism: 18, 16
- Fructose and mannose metabolism: 17, 16
- Glyoxylate and dicarboxylate metabolism: 17, 26
- Pentose and glucuronate interconversions: 16, 15
- Lysine metabolism: 16, 9
- Terpenoid backbone biosynthesis: 16, 9
- Purine catabolism: 15, 17
- Tyrosine metabolism: 13, 12
- Vitamin B6 metabolism: 13, 11
- Aminosugar metabolism: 13, 14
- Purine synthesis: 13, 12
- Vitamin B2 metabolism: 13, 13
- Pyrimidine catabolism: 12, 7
- Propanoate metabolism: 11, 14
- Tryptophan metabolism: 11, 8
- CoA synthesis: 11, 10
- Histidine metabolism: 11, 9
- Galactose metabolism: 11, 11
- Fatty acid oxidation: 10, 7
- Thiamine metabolism: 10, 9
- Alanine and aspartate metabolism: 10, 10
- Butanoate metabolism: 9, 8
- Glutamate metabolism: 9, 15
- Heme synthesis: 9, 8
- Glutathione metabolism: 8, 13
- Urea cycle: 7, 7
- Biotin metabolism: 7, 9
- Sulfur metabolism: 7, 9
- Ascorbate and aldarate metabolism: 6, 4
- Nitrogen metabolism: 6, 3
- Unassigned: 5, 3
- Nucleotide salvage pathway: 4, 4
- Others: 4, 4
- Cholesterol metabolism: 4, 3
- Bile acid metabolism: 3, 0
- Tetrahydrobiopterin metabolism: 3, 2
- Plant polysaccharide degradation: 3, 1
- Inositol phosphate metabolism: 3, 1
- ROS detoxification: 3, 6
- Aminobenzoate degradation: 2, 2
- Beta-alanine metabolism: 2, 2
- Biosynthesis of siderophore group nonribosomal peptides: 2, 2
- Nucleotide sugar metabolism: 2, 5
- tRNA Charging: 2, 2
- Drug metabolism: 2, 0
- Carbon fixation pathways in prokaryotes: 1, 2
- Benzoate degradation: 1, 0
- Transport, extracellular: 1, 0
- Miscellaneous: 1, 2
- Squalene and cholesterol synthesis: 1, 1
- Oxidative phosphorylation: 1, 1
- Lipoate metabolism: 1, 2
- Selenoamino acid metabolism: 1, 1
- Naphthalene degradation: 1, 1